Oxidative phosphorylation - Haliangium ochraceum
KEGG pathway hoh00190
Organism: Haliangium ochraceum (Prokaryotes > Bacteria > Myxococcota > Haliangium)
Genes are placed on KEGG's reference pathway by orthology. The organism may not use every step.
Class: Metabolism > Energy metabolism

## Reactions
  Succinate + Quinone => Fumarate + Hydroquinone. Quinone + Succinate <=> Hydroquinone + Fumarate (R02164, EC 1.3.5.1). Catalysed by succinate dehydrogenase flavoprotein subunit: Hoch_5880; succinate dehydrogenase iron-sulfur subunit: Hoch_5879; succinate dehydrogenase cytochrome b subunit: Hoch_5881.
  Ubiquinone + NADH + H+ => Ubiquinol + NAD+. Ubiquinone + NADH + H+ + 4 H+ <=> Ubiquinol + NAD+ + 4 H+ (R11945, EC 7.1.1.2). Catalysed by NADH-quinone oxidoreductase subunit A: Hoch_4521; NADH-quinone oxidoreductase subunit B: Hoch_4520; NADH-quinone oxidoreductase subunit C: Hoch_4519; NADH-quinone oxidoreductase subunit D: Hoch_4518; NADH-quinone oxidoreductase subunit F: Hoch_1925; NADH-quinone oxidoreductase subunit G: Hoch_4517; NADH-quinone oxidoreductase subunit H: Hoch_4516; NADH-quinone oxidoreductase subunit I: Hoch_4515; NADH-quinone oxidoreductase subunit J: Hoch_1926; NADH-quinone oxidoreductase subunit K: Hoch_1927; NADH-quinone oxidoreductase subunit L: Hoch_1928, Hoch_4409; NADH-quinone oxidoreductase subunit M: Hoch_1929, Hoch_4408; NADH-quinone oxidoreductase subunit N: Hoch_1930; NADH dehydrogenase (ubiquinone) flavoprotein 2: Hoch_1924.

## Other genes on the map
  Hoch_0382: FAD-dependent pyridine nucleotide-disulphide oxidoreductase [K03885; EC 1.6.5.9]
  Hoch_3894: Rieske (2Fe-2S) iron-sulphur domain protein [K03886; EC 7.1.1.8]
  Hoch_0503: protoheme IX farnesyltransferase [K02257; EC 2.5.1.141]
  Hoch_2422: caa(3)-type oxidase, subunit IV [K02277; EC 7.1.1.9]
  Hoch_2703: caa(3)-type oxidase, subunit IV [K02277; EC 7.1.1.9]
  Hoch_2421: cytochrome c oxidase subunit III [K02276; EC 7.1.1.9]
  Hoch_2704: cytochrome c oxidase subunit III [K02276; EC 7.1.1.9]
  Hoch_2420: cytochrome c oxidase, subunit I [K02274; EC 7.1.1.9]
  Hoch_2705: Cytochrome-c oxidase [K02274; EC 7.1.1.9]
  Hoch_2419: cytochrome c oxidase, subunit II [K02275; EC 7.1.1.9]
  Hoch_2706: cytochrome c oxidase, subunit II [K02275; EC 7.1.1.9]
  Hoch_2479: cytochrome oxidase assembly [K02259; EC 1.17.99.9]
  Hoch_6064: ATP synthase F1, alpha subunit [K02111; EC 7.1.2.2, 7.2.2.1]
  Hoch_6062: ATP synthase F1, beta subunit [K02112; EC 7.1.2.2, 7.2.2.1]
  Hoch_6063: ATP synthase F1, gamma subunit [K02115]
  Hoch_6065: ATP synthase F1, delta subunit [K02113]
  Hoch_6061: ATP synthase F1, epsilon subunit [K02114]
  Hoch_4472: ATP synthase F0, A subunit [K02108]
  Hoch_6066: H+transporting two-sector ATPase B/B' subunit [K02109]
  Hoch_6067: H+transporting two-sector ATPase B/B' subunit [K02109]
  Hoch_4471: H+transporting two-sector ATPase C subunit [K02110]
  Hoch_0108: Inorganic pyrophosphatase [K01507; EC 3.6.1.1]
  Hoch_4422: Inorganic diphosphatase [K01507; EC 3.6.1.1]
  Hoch_1780: Polyphosphate kinase [K00937; EC 2.7.4.1]

## Modules complete in this genome
  Cytochrome c oxidase, prokaryotes (M00155)
  F-type ATPase, prokaryotes and chloroplasts (M00157)
